MapMan bin: Amino acid metabolism > biosynthesis > aspartate family > aspartate-derived amino acids > isoleucine
Species: Carica papaya
Database: MapMan bin assignment (PLAZA 5.0)
Identifier: 4.1.2.2.8
Parent bin: Amino acid metabolism > biosynthesis > aspartate family > aspartate-derived amino acids
Child terms with annotated genes: Amino acid metabolism > biosynthesis > aspartate family > aspartate-derived amino acids > isoleucine > methionine gamma-lyase (1); Amino acid metabolism > biosynthesis > aspartate family > aspartate-derived amino acids > isoleucine > acetolactate synthase complex (2); Amino acid metabolism > biosynthesis > aspartate family > aspartate-derived amino acids > isoleucine > ketol-acid reductoisomerase (1); Amino acid metabolism > biosynthesis > aspartate family > aspartate-derived amino acids > isoleucine > dihydroxy-acid dehydratase (1); Amino acid metabolism > biosynthesis > aspartate family > aspartate-derived amino acids > isoleucine > valine/leucine/isoleucine aminotransferase (4)

Amino acid metabolism > biosynthesis > aspartate family > aspartate-derived amino acids > isoleucine > methionine gamma-lyase (1):
- Cpa.g.sc948.1

Amino acid metabolism > biosynthesis > aspartate family > aspartate-derived amino acids > isoleucine > acetolactate synthase complex (2):
- Cpa.g.sc250.14
- Cpa.g.sc13.109

Amino acid metabolism > biosynthesis > aspartate family > aspartate-derived amino acids > isoleucine > ketol-acid reductoisomerase (1):
Cpa.g.sc209.33

Amino acid metabolism > biosynthesis > aspartate family > aspartate-derived amino acids > isoleucine > dihydroxy-acid dehydratase (1):
Cpa.g.sc59.101

Amino acid metabolism > biosynthesis > aspartate family > aspartate-derived amino acids > isoleucine > valine/leucine/isoleucine aminotransferase (4):
Cpa.g.sc160.23, Cpa.g.sc20.77, Cpa.g.sc20.78, Cpa.g.sc129.58
